L-tryptophan degradation via kynurenine pathway in Metarhizium album ARSEF 1941

Class: Amino-acid degradation. Proteins placed by automatic annotation (unreviewed entries).

Sub-pathway: L-kynurenine from L-tryptophan
Step 2 of 2: arylformamidase (EC 3.5.1.9). Genes: MAM_00789 (A0A0B2X7S6)
  N-formyl-L-kynurenine + H2O = L-kynurenine + formate + H(+) [RHEA:13009]
